Tricarboxylic acid cycle in Rosenbergiella nectarea

Class: Carbohydrate metabolism. Proteins placed by automatic annotation (unreviewed entries).

Sub-pathway: succinate from succinyl-CoA (ligase route)
Step 1 of 1: succinate--CoA ligase (ADP-forming) (EC 6.2.1.5); succinate--CoA ligase (GDP-forming) (EC 6.2.1.4). Genes: sucC (SAMN05216522_10473, A0A1H9H4I6), sucD (SAMN05216522_10474, A0A1H9H4L3)
  succinate + ATP + CoA = succinyl-CoA + ADP + phosphate [RHEA:17661]
  GTP + succinate + CoA = succinyl-CoA + GDP + phosphate [RHEA:22120]

Sub-pathway: fumarate from succinate (eukaryal route)
Step 1 of 1: succinate dehydrogenase (EC 1.3.5.1). Genes: SAMN05216522_10468 (A0A1H9H414)
  a quinone + succinate = fumarate + a quinol [RHEA:40523]

Sub-pathway: (S)-malate from fumarate
Step 1 of 1: fumarate hydratase (EC 4.2.1.2). Genes: fumC (SAMN05216522_103144, A0A1H9GBE5)
  (S)-malate = fumarate + H2O [RHEA:12460]

Sub-pathway: oxaloacetate from (S)-malate (quinone route)
Step 1 of 1: malate dehydrogenase (quinone) (EC 1.1.5.4). Genes: mqo (SAMN05216522_103119, A0A1H9G959), mqo (SAMN05216522_10818, A0A1H9JPX5)
  (S)-malate + a quinone = a quinol + oxaloacetate [RHEA:46012]

Sub-pathway: isocitrate from oxaloacetate
Step 1 of 2: citrate synthase (unknown stereospecificity) (EC 2.3.3.16); citrate (Si)-synthase (EC 2.3.3.1). Genes: SAMN05216522_10465 (A0A1H9H3S6)
  oxaloacetate + acetyl-CoA + H2O = citrate + CoA + H(+) [RHEA:16845]
Step 2 of 2: aconitate hydratase (EC 4.2.1.3); 2-methylisocitrate dehydratase (EC 4.2.1.99). Genes: SAMN05216522_101511 (A0A1H9E3S1)
  citrate = D-threo-isocitrate [RHEA:10336]
  (2S,3R)-3-hydroxybutane-1,2,3-tricarboxylate = 2-methyl-cis-aconitate + H2O [RHEA:17941]

Not placed at a step:
Other members. Genes: SAMN05216522_10467 (A0A1H9H441)
